# Cysteine and methionine metabolism - Macrococcus animalis
KEGG pathway manm00270
Organism: Macrococcus animalis (Prokaryotes > Bacteria > Bacilli > Macrococcus)
Genes are placed on KEGG's reference pathway by orthology. The organism may not use every step.
Only part of this genome's gene assignments is listed here.
Class: Metabolism > Amino acid metabolism

Cysteine biosynthesis, serine => cysteine (module M00021, complete in this genome):
Step 1: L-Serine <=> O-Acetyl-L-serine. L-Serine + Acetyl-CoA <=> O-Acetyl-L-serine + CoA (R00586, EC 2.3.1.30). Catalysed by serine O-acetyltransferase: cysE (ACMGE9_07195).
Step 2: O-Acetyl-L-serine + Hydrogen sulfide => L-Cysteine. O-Acetyl-L-serine + Hydrogen sulfide <=> L-Cysteine + Acetate (R00897, EC 2.5.1.47). Catalysed by cysteine synthase: cysK (ACMGE9_07025).

Cysteine biosynthesis, methionine => cysteine (module M00609, partly present):
Step 1: L-Methionine => S-Adenosyl-L-methionine. Orthophosphate + Diphosphate + S-Adenosyl-L-methionine <=> ATP + L-Methionine + H2O (R00177, EC 2.5.1.6). Catalysed by S-adenosylmethionine synthetase: metK (ACMGE9_09715).
Step 2: S-Adenosyl-L-methionine => S-Adenosyl-L-homocysteine. Reaction R10404.
Step 3: S-Adenosyl-L-homocysteine => S-Ribosyl-L-homocysteine. S-Adenosyl-L-homocysteine + H2O <=> S-Ribosyl-L-homocysteine + Adenine (R00194, EC 3.2.2.9). Catalysed by adenosylhomocysteine nucleosidase: mtnN (ACMGE9_11300).
Step 4: S-Ribosyl-L-homocysteine => L-Homocysteine. Reaction R01291.
Step 5: L-Homocysteine => L-Cystathionine. Reaction R10305.
Step 6: L-Cystathionine <=> L-Cysteine. L-Cystathionine + H2O <=> L-Cysteine + Ammonia + 2-Oxobutanoate (R01001, EC 4.4.1.1). Catalysed by cystathionine gamma-lyase / homocysteine desulfhydrase: ACMGE9_07895.

Further reactions:
  S-Adenosyl-L-methionine => S-Adenosylmethioninamine. S-Adenosyl-L-methionine + H+ <=> S-Adenosylmethioninamine + CO2 (R00178, EC 4.1.1.50). Catalysed by S-adenosylmethionine decarboxylase: speD (ACMGE9_08675).
  S-Adenosylmethioninamine => 5'-Methylthioadenosine. S-Adenosylmethioninamine + Putrescine <=> 5'-Methylthioadenosine + Spermidine (R01920, EC 2.5.1.16). Catalysed by spermidine synthase: speE (ACMGE9_08670).
  5'-Methylthioadenosine => 5-Methylthio-D-ribose. 5'-Methylthioadenosine + H2O <=> Adenine + 5-Methylthio-D-ribose (R01401, EC 3.2.2.9). Catalysed by adenosylhomocysteine nucleosidase: mtnN.
  4-Phospho-L-aspartate => L-Aspartate 4-semialdehyde. L-Aspartate 4-semialdehyde + Orthophosphate + NADP+ <=> 4-Phospho-L-aspartate + NADPH + H+ (R02291, EC 1.2.1.11). Catalysed by aspartate-semialdehyde dehydrogenase: ACMGE9_12820.
  L-Homoserine => O-Phospho-L-homoserine. ATP + L-Homoserine <=> ADP + O-Phospho-L-homoserine (R01771, EC 2.7.1.39). Catalysed by homoserine kinase: thrB (ACMGE9_00240).
  L-Homocysteine => L-Methionine. S-Methyl-L-methionine + L-Homocysteine <=> 2 L-Methionine (R11063, EC 2.1.1.10). Catalysed by homocysteine S-methyltransferase: mmuM (ACMGE9_03940).
  2-Oxobutanoate <=> (S)-2-Aminobutanoate. (S)-2-Aminobutanoate + 2-Oxoglutarate <=> 2-Oxobutanoate + L-Glutamate (R10991, EC 2.6.1.42). Catalysed by branched-chain amino acid aminotransferase: ACMGE9_07325.
  L-Cysteine <=> Pyruvate. L-Cysteine + H2O <=> Hydrogen sulfide + Pyruvate + Ammonia (R00782, EC 4.4.1.1). Catalysed by cystathionine gamma-lyase / homocysteine desulfhydrase: ACMGE9_07895.
  L-Cystine => Thiocysteine. L-Cystine + H2O <=> Pyruvate + Ammonia + Thiocysteine (R02408, EC 4.4.1.1). Catalysed by cystathionine gamma-lyase / homocysteine desulfhydrase: ACMGE9_07895.
  3-Phosphonooxypyruvate <=> 3-Phospho-D-glycerate. 3-Phospho-D-glycerate + NAD+ <=> 3-Phosphonooxypyruvate + NADH + H+ (R01513, EC 1.1.1.95). Catalysed by D-3-phosphoglycerate dehydrogenase / 2-oxoglutarate reductase: serA (ACMGE9_10420).
  O-Phospho-L-serine => L-Cysteine. O-Phospho-L-serine + Hydrogen sulfide <=> L-Cysteine + Orthophosphate (R07274, EC 2.5.1.47). Catalysed by cysteine synthase: cysK.
  (2R)-3-Sulfolactate <=> 3-Sulfopyruvate. (2R)-3-Sulfolactate + NAD+ <=> 3-Sulfopyruvate + NADH + H+ (R07136, EC 1.1.1.37). Catalysed by malate dehydrogenase: mdh (ACMGE9_10590).

Modules complete in this genome:
  Cysteine biosynthesis, serine => cysteine (M00021)
